Glutathione metabolism in Bradyrhizobium japonicum WSM2793
Subsystem of AGORA2 Bradyrhizobium japonicum WSM2793, a genome-scale metabolic model of Bradyrhizobium japonicum WSM2793, version 2.01. It holds 8 reactions and 14 genes.

- L-3-Cyanoalanine + L-glutamate + H+ <-> gamma-Glutamyl-beta-cyanoalanine + H2O in the cytosol. (5-Glutamyl)-peptide:amino-acid 5-glutamyltransferase (EC 2.3.2.2), encoded by A3AS_RS0100125 or A3AS_RS45225 or A3AS_RS0143045 or A3AS_RS0106115 or A3AS_RS0141100 or A3AS_RS43985.
- L-3-Cyanoalanine + L-glutamate + 2 H+ -> gamma-Glutamyl-3-aminopropiononitrile + CO2 + H2O in the cytosol. (5-Glutamyl)-peptide:amino-acid 5-glutamyltransferase (EC 2.3.2.2), encoded by A3AS_RS45225 or A3AS_RS0143045 or A3AS_RS0106115 or A3AS_RS0100125 or A3AS_RS0141100 or A3AS_RS43985.
- L-cysteinylglycine + H2O -> L-cysteine + Glycine in the cytosol. Alanyl Aminopeptidase (Cys-Gly) (EC 3.4.11.1, 3.4.11.2, 3.4.11.23, 3.4.13.-, 3.4.13.18), encoded by (A3AS_RS0124465 or A3AS_RS0104525) or A3AS_RS0110495 or A3AS_RS0117085.
- ATP + L-cysteine + L-glutamate -> ADP + gamma-L-Glutamyl-L-cysteine + H+ + phosphate in the cytosol. Gamma-Glutamylcysteine Synthetase (EC 6.3.2.2), encoded by A3AS_RS0104275.
- ATP + gamma-L-Glutamyl-L-cysteine + Glycine -> ADP + Reduced glutathione + H+ + phosphate in the cytosol. Glutathione Synthetase (EC 6.3.2.3), encoded by A3AS_RS0142615.
- 2 Reduced glutathione + Hydrogen peroxide -> Oxidized glutathione + 2 H2O in the cytosol. Glutathione Peroxidase (EC 1.11.1.9), encoded by A3AS_RS0110245.
- 2 Reduced glutathione + NADP+ <-> Oxidized glutathione + H+ + NADPH in the cytosol. glutathione disulfide reductase (EC 1.8.1.7), encoded by A3AS_RS0123390.
- L-cysteinylglycine + L-glutamate -> Reduced glutathione + H2O in the cytosol. Gamma-glutamyltransferase (EC 2.3.2.2), encoded by A3AS_RS0143045 or A3AS_RS0106115 or A3AS_RS45225 or A3AS_RS0100125 or A3AS_RS43985 or A3AS_RS0141100.